Pathway: Arginine and proline metabolism - Streptomyces halobius
KEGG pathway shau00330
Organism: Streptomyces halobius (Prokaryotes > Bacteria > Actinomycetota > Streptomyces)
Genes are placed on KEGG's reference pathway by orthology. The organism may not use every step.
Only part of this genome's gene assignments is listed here.
Class: Metabolism > Amino acid metabolism

[Proline metabolism (module M00972, complete in this genome)]
(1) L-Ornithine <=> L-Glutamate 5-semialdehyde. L-Ornithine + 2-Oxoglutarate <=> L-Glutamate 5-semialdehyde + L-Glutamate (R00667, EC 2.6.1.13). Catalysed by ornithine--oxo-acid transaminase: K9S39_07895, rocD (K9S39_17895), rocD (K9S39_21795).
(2) L-Glutamate 5-semialdehyde <=> (S)-1-Pyrroline-5-carboxylate. L-Glutamate 5-semialdehyde <=> (S)-1-Pyrroline-5-carboxylate + H2O (R03314). Non-enzymatic.
(3) (S)-1-Pyrroline-5-carboxylate <=> L-Proline. L-Proline + NAD+ <=> (S)-1-Pyrroline-5-carboxylate + NADH + H+ (R01248, EC 1.5.1.2). Catalysed by pyrroline-5-carboxylate reductase: proC (K9S39_20250). Alternatively: L-Proline + NADP+ <=> (S)-1-Pyrroline-5-carboxylate + NADPH + H+ (R01251, EC 1.5.1.2). Catalysed by pyrroline-5-carboxylate reductase: proC.
(4) L-Proline => (S)-1-Pyrroline-5-carboxylate. Reaction R01253.

[Polyamine biosynthesis, arginine => agmatine => putrescine => spermidine (module M00133, partly present)]
(1) L-Arginine => Agmatine. L-Arginine <=> Agmatine + CO2 (R00566, EC 4.1.1.19). Catalysed by arginine decarboxylase: K9S39_02090.
(2) Agmatine => Putrescine. Reaction R01157.
(3) New starting compound: S-Adenosyl-L-methionine => S-Adenosylmethioninamine. Reaction R00178.
(4) S-Adenosylmethioninamine + Putrescine => Spermidine. S-Adenosylmethioninamine + Putrescine <=> 5'-Methylthioadenosine + Spermidine (R01920, EC 2.5.1.16). Catalysed by spermidine synthase: K9S39_23875.

[Further reactions]
- N4-Acetylaminobutanal => 4-Acetamidobutanoate. N4-Acetylaminobutanal + NAD+ + H2O <=> 4-Acetamidobutanoate + NADH + H+ (R05050, EC 1.2.1.3). Catalysed by aldehyde dehydrogenase (NAD+): K9S39_17595, K9S39_20620, K9S39_31420, K9S39_34500, K9S39_37770.
- L-Arginine <=> Guanidinoacetate. L-Arginine + Glycine <=> L-Ornithine + Guanidinoacetate (R00565, EC 2.1.4.1). Catalysed by glycine amidinotransferase: K9S39_37440.
- L-Glutamate => L-Glutamyl 5-phosphate. ATP + L-Glutamate <=> ADP + L-Glutamyl 5-phosphate (R00239, EC 2.7.2.11). Catalysed by glutamate 5-kinase: proB (K9S39_29370).
- L-Glutamate 5-semialdehyde => L-Glutamate. L-Glutamate 5-semialdehyde + NADP+ + H2O <=> L-Glutamate + NADPH + H+ (R13148, EC 1.2.1.88). Catalysed by 1-pyrroline-5-carboxylate dehydrogenase: pruA (K9S39_14890).
- 4-Guanidinobutanamide => 4-Guanidinobutanoate. 4-Guanidinobutanamide + H2O <=> 4-Guanidinobutanoate + Ammonia (R03180, EC 3.5.1.4). Catalysed by amidase: K9S39_10945, K9S39_13385, K9S39_23550, K9S39_34535.
- 4-Aminobutanoate => 4-Guanidinobutanoate. L-Arginine + 4-Aminobutanoate <=> L-Ornithine + 4-Guanidinobutanoate (R01989, EC 2.1.4.1). Catalysed by glycine amidinotransferase: K9S39_37440.
- 4-Aminobutyraldehyde => 4-Aminobutanoate. 4-Aminobutyraldehyde + NADP+ + H2O <=> 4-Aminobutanoate + NADPH + H+ (R01986, EC 1.2.1.3). Catalysed by aldehyde dehydrogenase (NAD+): K9S39_17595, K9S39_20620, K9S39_31420, K9S39_34500, K9S39_37770.
- 4-Aminobutyraldehyde => 4-Aminobutanoate. 4-Aminobutyraldehyde + NAD+ + H2O <=> 4-Aminobutanoate + NADH + H+ (R02549, EC 1.2.1.3). Catalysed by aldehyde dehydrogenase (NAD+): K9S39_17595, K9S39_20620, K9S39_31420, K9S39_34500, K9S39_37770.
- Creatinine => N-Methylhydantoin. Creatinine + H2O <=> N-Methylhydantoin + Ammonia (R02922, EC 3.5.4.21). Catalysed by cytosine/creatinine deaminase: K9S39_24960.
- L-Glutamate 5-semialdehyde => L-Glutamate. L-Glutamate 5-semialdehyde + NAD+ + H2O <=> L-Glutamate + NADH + H+ (R00245, EC 1.2.1.88). Catalysed by 1-pyrroline-5-carboxylate dehydrogenase: pruA.
- (S)-1-Pyrroline-5-carboxylate => L-Glutamate. (S)-1-Pyrroline-5-carboxylate + NAD+ + 2 H2O <=> L-Glutamate + NADH + H+ (R00707, EC 1.2.1.88). Catalysed by 1-pyrroline-5-carboxylate dehydrogenase: pruA.
- L-1-Pyrroline-3-hydroxy-5-carboxylate => Hydroxyproline. Hydroxyproline + NAD+ <=> L-1-Pyrroline-3-hydroxy-5-carboxylate + NADH + H+ (R03291, EC 1.5.1.2). Catalysed by pyrroline-5-carboxylate reductase: proC.
- L-1-Pyrroline-3-hydroxy-5-carboxylate => Hydroxyproline. Hydroxyproline + NADP+ <=> L-1-Pyrroline-3-hydroxy-5-carboxylate + NADPH + H+ (R03293, EC 1.5.1.2). Catalysed by pyrroline-5-carboxylate reductase: proC.
- L-4-Hydroxyglutamate semialdehyde => L-erythro-4-Hydroxyglutamate. L-erythro-4-Hydroxyglutamate + NADH + H+ <=> L-4-Hydroxyglutamate semialdehyde + NAD+ + H2O (R05051, EC 1.2.1.88). Catalysed by 1-pyrroline-5-carboxylate dehydrogenase: pruA.
- L-erythro-4-Hydroxyglutamate => (4R)-4-Hydroxy-2-oxoglutarate. L-erythro-4-Hydroxyglutamate + 2-Oxoglutarate <=> (4R)-4-Hydroxy-2-oxoglutarate + L-Glutamate (R05052, EC 2.6.1.1). Catalysed by aspartate aminotransferase: K9S39_25000, K9S39_40490; aspartate aminotransferase: K9S39_38045.
- L-1-Pyrroline-3-hydroxy-5-carboxylate => L-erythro-4-Hydroxyglutamate. L-1-Pyrroline-3-hydroxy-5-carboxylate + NAD+ + 2 H2O <=> L-erythro-4-Hydroxyglutamate + NADH + H+ (R04444, EC 1.2.1.88). Catalysed by 1-pyrroline-5-carboxylate dehydrogenase: pruA.
- L-1-Pyrroline-3-hydroxy-5-carboxylate => L-erythro-4-Hydroxyglutamate. L-1-Pyrroline-3-hydroxy-5-carboxylate + NADP+ + 2 H2O <=> L-erythro-4-Hydroxyglutamate + NADPH + H+ (R04445, EC 1.2.1.88). Catalysed by 1-pyrroline-5-carboxylate dehydrogenase: pruA.
- L-Proline <=> D-Proline (R01255, EC 5.1.1.4). Catalysed by proline racemase: K9S39_09785.

[Other genes on the map]
- speB (K9S39_28770): guanidinobutyrase / D-arginase [K25365; EC 3.5.3.7, 3.5.3.10]

[Modules complete in this genome]
- Proline biosynthesis, glutamate => proline (M00015)
- Proline metabolism (M00972)
